Branched-chain amino acid catabolism

Organism: Plasmodium falciparum
Source: Reactome R-PFA-70895; GO: branched-chain amino acid catabolic process (GO:0009083)

Inferred computationally, by protein orthology, from the curated human pathway; names of forms and residue numbers follow that pathway's proteins.

PMID: 30485760

Part of: Amino acid and derivative metabolism
Sub-pathways:
- BCKDH synthesizes BCAA-CoA from KIC, KMVA, KIV

Steps (the source gives no order):

Step 1: 3-methyl-(2E)-glutaconyl-CoA + H2O => (3S)-hydroxy-3-methylglutaryl-CoA
Equation: H2O + bMG-CoA → HMG-CoA
Takes place in: mitochondrial matrix
Catalysed by: AUH hexamer, methylglutaconyl-CoA hydratase activity (EC 4.2.1.18)
Where:
  bMG-CoA = trans-3-methylglutaconyl-CoA(5-)
  HMG-CoA = (3S)-3-hydroxy-3-methylglutaryl-CoA(5-)
  AUH hexamer = complex of 6 AUH (PF3D7_1425200)
PMID: 12434311, 11738050, 3082934

Step 2: 2-methyl-3-oxobutanoyl-CoA + CoA => acetyl-CoA + propanoyl-CoA
Equation: CoA + 2MACA-CoA → PROP-CoA + Ac-CoA
Takes place in: mitochondrial matrix
Catalysed by: ACAT1 tetramer, acetyl-CoA C-acetyltransferase activity (EC 2.3.1.9)
Where:
  CoA = coenzyme A(4-)
  2MACA-CoA = 2-methylacetoacetyl-CoA(4-)
  PROP-CoA = propionyl-CoA(4-)
  Ac-CoA = acetyl-CoA(4-)
  ACAT1 tetramer = complex of 4 ACAT1(35-427) (PF3D7_1450900)
PMID: 17371050
Leads on, in another pathway, to: CS acetylates OA to citrate (in Citric acid cycle (TCA cycle))

Step 3: beta-hydroxyisobutyryl-CoA + H2O => beta-hydroxyisobutyrate + CoA
Equation: H2O + bHIB-CoA → CoA + H+ + bHIBA
Takes place in: mitochondrial matrix
Catalysed by: HIBCH (PF3D7_1240000), 3-hydroxyisobutyryl-CoA hydrolase activity (EC 3.1.2.4)
Where:
  bHIB-CoA = (S)-3-hydroxyisobutyryl-CoA(4-)
  bHIBA = (S)-3-hydroxyisobutyrate
PMID: 8824301

Participating genes (sub-pathways included) (7): PF3D7_0303700, PF3D7_0504600, PF3D7_0815900, PF3D7_1240000, PF3D7_1312600, PF3D7_1425200, PF3D7_1450900